Vitamin B6 metabolism - Pseudomonas defluvii
KEGG pathway pdeu00750
Organism: Pseudomonas defluvii (Prokaryotes > Bacteria > other Gammaproteobacteria > Pseudomonas)
Derived from the reference map by orthology, which does not show that the pathway is active here.
Only part of this genome's gene assignments is listed here.
Class: Metabolism > Metabolism of cofactors and vitamins

Pyridoxal phosphate biosynthesis, erythrose-4P => pyridoxal-P (module M00124, complete in this genome)
1. D-Erythrose 4-phosphate <=> 4-Phospho-D-erythronate. D-Erythrose 4-phosphate + NAD+ + H2O <=> 4-Phospho-D-erythronate + NADH + H+ (R01825, EC 1.2.1.72). Catalysed by D-erythrose 4-phosphate dehydrogenase: epd (QEP73_07415).
2. 4-Phospho-D-erythronate <=> 2-Oxo-3-hydroxy-4-phosphobutanoate. 4-Phospho-D-erythronate + NAD+ <=> 2-Oxo-3-hydroxy-4-phosphobutanoate + NADH + H+ (R04210, EC 1.1.1.290). Catalysed by erythronate-4-phosphate dehydrogenase: pdxB (QEP73_21285).
3. 2-Oxo-3-hydroxy-4-phosphobutanoate <=> O-Phospho-4-hydroxy-L-threonine. O-Phospho-4-hydroxy-L-threonine + 2-Oxoglutarate <=> 2-Oxo-3-hydroxy-4-phosphobutanoate + L-Glutamate (R05085, EC 2.6.1.52). Catalysed by phosphoserine aminotransferase: serC (QEP73_22635).
4. O-Phospho-4-hydroxy-L-threonine => 2-Amino-3-oxo-4-phosphonooxybutyrate. O-Phospho-4-hydroxy-L-threonine + NAD+ <=> 2-Amino-3-oxo-4-phosphonooxybutyrate + NADH + H+ (R05681, EC 1.1.1.262). Catalysed by 4-hydroxythreonine-4-phosphate dehydrogenase: pdxA (QEP73_02785).
5. 2-Amino-3-oxo-4-phosphonooxybutyrate => 3-Amino-2-oxopropyl phosphate. 2-Amino-3-oxo-4-phosphonooxybutyrate <=> 3-Amino-2-oxopropyl phosphate + CO2 (R07406, EC 1.1.1.262). Catalysed by 4-hydroxythreonine-4-phosphate dehydrogenase: pdxA.
6. 3-Amino-2-oxopropyl phosphate => Pyridoxine phosphate. 3-Amino-2-oxopropyl phosphate + 1-Deoxy-D-xylulose 5-phosphate <=> Pyridoxine phosphate + Orthophosphate + 2 H2O (R05838, EC 2.6.99.2). Catalysed by pyridoxine 5-phosphate synthase: pdxJ (QEP73_23795).
7. Pyridoxine phosphate => Pyridoxal phosphate. Pyridoxine phosphate + Oxygen <=> Hydrogen peroxide + Pyridoxal phosphate (R00278, EC 1.4.3.5). Catalysed by pyridoxamine 5'-phosphate oxidase: pdxH (QEP73_23425).

Further reactions
* O-Phospho-4-hydroxy-L-threonine => 4-Hydroxy-L-threonine. O-Phospho-4-hydroxy-L-threonine + H2O <=> 4-Hydroxy-L-threonine + Orthophosphate (R05086, EC 4.2.3.1). Catalysed by threonine synthase: thrC (QEP73_10285).
* Pyridoxal => Pyridoxal phosphate. ATP + Pyridoxal <=> ADP + Pyridoxal phosphate (R00174, EC 2.7.1.35). Catalysed by pyridoxine kinase: pdxY (QEP73_04755).
* Pyridoxine <=> Pyridoxal. Pyridoxine + Oxygen <=> Pyridoxal + Hydrogen peroxide (R01711, EC 1.4.3.5). Catalysed by pyridoxamine 5'-phosphate oxidase: pdxH.
* Pyridoxine => Pyridoxine phosphate. ATP + Pyridoxine <=> ADP + Pyridoxine phosphate (R01909, EC 2.7.1.35). Catalysed by pyridoxine kinase: pdxY.
* Pyridoxamine phosphate => Pyridoxal phosphate. Pyridoxamine phosphate + H2O + Oxygen <=> Pyridoxal phosphate + Ammonia + Hydrogen peroxide (R00277, EC 1.4.3.5). Catalysed by pyridoxamine 5'-phosphate oxidase: pdxH.
* Pyridoxamine <=> Pyridoxal. Pyridoxamine + H2O + Oxygen <=> Pyridoxal + Ammonia + Hydrogen peroxide (R01710, EC 1.4.3.5). Catalysed by pyridoxamine 5'-phosphate oxidase: pdxH.
* Pyridoxamine => Pyridoxamine phosphate. ATP + Pyridoxamine <=> ADP + Pyridoxamine phosphate (R02493, EC 2.7.1.35). Catalysed by pyridoxine kinase: pdxY.

Modules complete in this genome
* Pyridoxal phosphate biosynthesis, erythrose-4P => pyridoxal-P (M00124)
